Purine nucleotide biosynthesis in Citrobacter telavivensis

Class: Purine metabolism. Proteins placed by automatic annotation (unreviewed entries).

Other members. Genes: purR (GBB84_22185, A0A6L5EDR9)
